L-arginine biosynthesis in Gossypium barbadense

Class: Amino-acid biosynthesis. Proteins placed by automatic annotation (unreviewed entries).

Sub-pathway: N(2)-acetyl-L-ornithine from L-glutamate
Step 1 of 4: amino-acid N-acetyltransferase (EC 2.3.1.1). Genes: ES319_D11G221900v1 (A0A5J5PE83), ES319_D10G106800v1 (A0A5J5PQ57), ES319_D03G030400v1 (A0A5J5S075), ES319_A11G225900v1 (A0A5J5TR75), ES319_A10G095900v1 (A0A5J5U0Z6), ES319_A02G164800v1 (A0A5J5WPK2)
  L-glutamate + acetyl-CoA = N-acetyl-L-glutamate + CoA + H(+) [RHEA:24292]
Step 1 of 4: amino-acid N-acetyltransferase (EC 2.3.1.1); glutamate N-acetyltransferase (EC 2.3.1.35). Genes: ES319_D09G172200v1 (A0A5J5Q595), ES319_A09G167900v1 (A0A5J5UES6)
  L-glutamate + acetyl-CoA = N-acetyl-L-glutamate + CoA + H(+) [RHEA:24292]
  N(2)-acetyl-L-ornithine + L-glutamate = N-acetyl-L-glutamate + L-ornithine [RHEA:15349]
Step 3 of 4: N-acetyl-gamma-glutamyl-phosphate reductase (EC 1.2.1.38). Genes: ES319_D13G040800v1 (A0A5J5NJR1), ES319_A13G040100v1 (A0A5J5SV18)
  N-acetyl-L-glutamate 5-semialdehyde + phosphate + NADP(+) = N-acetyl-L-glutamyl 5-phosphate + NADPH + H(+) [RHEA:21588]

Not placed at a step:
Member: alanine--glyoxylate transaminase (EC 2.6.1.44). Genes: ES319_A09G095700v1 (A0A2P5X436), ES319_D09G103200v1 (A0A5J5Q130), ES319_D09G103300v1 (A0A5J5Q3B9)
  glyoxylate + L-alanine = glycine + pyruvate [RHEA:24248]
Other members. Genes: ES319_D07G059100v1 (A0A5J5QMS8), ES319_A07G059100v1 (A0A5J5UZX5)
